Organism: Paraburkholderia acidiphila. Proteins placed by automatic annotation (unreviewed entries).

Sub-pathway: xanthine from guanine
Step 1 of 1: guanine deaminase (EC 3.5.4.3). Genes: guaD (FAZ97_10415, A0A7Z2G4W8)
  guanine + H2O + H(+) = xanthine + NH4(+) [RHEA:14665]

Pathway: guanine degradation (purine metabolism) in Paraburkholderia acidiphila.
